MapMan bin: External stimuli response > salinity > SOS (Salt Overly Sensitive) signalling pathway > regulatory factor (SOS5)
Species: Aegilops tauschii
Database: MapMan bin assignment (PLAZA 5.0)
Identifier: 26.6.1.4
Parent bin: External stimuli response > salinity > SOS (Salt Overly Sensitive) signalling pathway

Genes assigned to this bin (2):
- AET1Gv20681000
- AET3Gv20806800
